AMP biosynthesis via salvage pathway in Zobellia amurskyensis

Class: Purine metabolism. Proteins placed by automatic annotation (unreviewed entries).

Sub-pathway: AMP from ADP
Step 1 of 1: adenylate kinase (EC 2.7.4.3). Genes: adk (D9O36_07205, A0A7X2ZSJ5)
  AMP + ATP = 2 ADP [RHEA:12973]

Sub-pathway: AMP from adenine
Step 1 of 1: adenine phosphoribosyltransferase (EC 2.4.2.7). Genes: apt (D9O36_18685, A0A7X2ZWW1)
  AMP + diphosphate = 5-phospho-alpha-D-ribose 1-diphosphate + adenine [RHEA:16609]
